Malonyl-CoA biosynthesis in Sediminihaliea albiluteola

Class: Lipid metabolism. Proteins placed by automatic annotation (unreviewed entries).

Sub-pathway: malonyl-CoA from acetyl-CoA
Step 1 of 1: biotin carboxylase (EC 6.3.4.14). Genes: accC (H2508_13305, A0A7W2TY56)
  N(6)-biotinyl-L-lysyl-[protein] + hydrogencarbonate + ATP = N(6)-carboxybiotinyl-L-lysyl-[protein] + ADP + phosphate + H(+) [RHEA:13501]
Step 1 of 1: acetyl-CoA carboxytransferase (EC 2.1.3.15). Genes: accA (H2508_01995, A0A7W2TU28), accD (H2508_02825, A0A7W2YIG6)
  N(6)-carboxybiotinyl-L-lysyl-[protein] + acetyl-CoA = N(6)-biotinyl-L-lysyl-[protein] + malonyl-CoA [RHEA:54728]
